Organism: Arcticibacter svalbardensis MN12-7. Proteins placed by automatic annotation (unreviewed entries).

Member: aldose 1-epimerase (EC 5.1.3.3). Genes: ADIARSV_0795 (R9GW90)
  alpha-D-glucose = beta-D-glucose [RHEA:10264]

Pathway: hexose metabolism (carbohydrate metabolism) in Arcticibacter svalbardensis MN12-7.
